# Edf1
Organism: Mus musculus (translated from human by orthology)
Identifier: Q9JMG1
Protein name: Endothelial differentiation-related factor 1

Regulation collected from pathway and interaction resources:
Prkca inhibits Edf1 [HPRD, HPRD-phos, PhosphoPoint, PhosphoSite, SIGNOR, iPTMnet; PMID 10816571]
Signalling regulators without a cited paper, each activates Edf1: Mapk8 [Wang]
Phosphorylation at Thr91 by Prkca [SIGNOR; PMID 10816571]; Prkca [HPRD, KEA, SIGNOR; PMID 10816571]
Binding partners, no direction known: Atf1 [HPRD, SPIKE; PMID 10567391, 17145710]; Calm1 [HPRD, SPIKE; PMID 10816571, 16189514]; Creb1 [HPRD, SPIKE; PMID 10567391, 16189514]; Jun [HINT, SPIKE; PMID 10567391, 16880509, 17145710]; Nr1h3 [HPRD, Lit-BM-17, SPIKE; PMID 12040021, 16189514]; Nr5a1 [HPRD, SPIKE; PMID 10567391, 16189514]; Nr5a2 [HPRD, SPIKE; PMID 12040021, 17145710]; Rxra [HPRD, SPIKE; PMID 12040021, 16189514]; Tbp [BioGRID, HINT, HPRD, SPIKE; PMID 10567391, 10816571, 12040021, 16713569]